Organism: Adlercreutzia caecimuris B7. Proteins placed by automatic annotation (unreviewed entries).

Sub-pathway: 7,8-dihydroneopterin triphosphate from GTP
Step 1 of 1: GTP cyclohydrolase I (EC 3.5.4.16). Genes: folE (C811_01686, R9KU24)
  GTP + H2O = 7,8-dihydroneopterin 3'-triphosphate + formate + H(+) [RHEA:17473]

Pathway: 7,8-dihydroneopterin triphosphate biosynthesis (cofactor biosynthesis) in Adlercreutzia caecimuris B7.
